D-ribose degradation in Striga asiatica

Class: Carbohydrate metabolism. Proteins placed by automatic annotation (unreviewed entries).

Sub-pathway: D-ribose 5-phosphate from beta-D-ribopyranose
Step 2 of 2: ribokinase (EC 2.7.1.15). Genes: STAS_31505 (A0A5A7RC76)
  D-ribose + ATP = D-ribose 5-phosphate + ADP + H(+) [RHEA:13697]
